Organism: Homo sapiens
Evidence: text mining, prediction, high-throughput screens or automatic expansion of pathway diagrams; not curated as such by hand

Text-mined or predicted regulation:
Transcription factors without a cited paper, each regulates transcription of [this gene product]: CTCF, EGR1, ETS1, FOXA1, GATA2, GATA3, SOX2, SPI1, TFAP2C [PAZAR, DoRothEA confidence D]; STAT1 [JASPAR, PAZAR, DoRothEA confidence C]

Target: MTMR1
Identifier: Q13613
Protein name: Phosphatidylinositol-3-phosphate phosphatase MTMR1